Organism: Ewingella americana ATCC 33852. Proteins placed by automatic annotation (unreviewed entries).

Sub-pathway: L-seryl-tRNA(Sec) from L-serine and tRNA(Sec)
Step 1 of 1: serine--tRNA ligase (EC 6.1.1.11). Genes: serS (GEAM_1018, A0A085GJE0)
  tRNA(Sec) + L-serine + ATP = L-seryl-tRNA(Sec) + AMP + diphosphate + H(+) [RHEA:42580]
  tRNA(Ser) + L-serine + ATP = L-seryl-tRNA(Ser) + AMP + diphosphate + H(+) [RHEA:12292]

Pathway: selenocysteinyl-tRNA(Sec) biosynthesis (aminoacyl-trna biosynthesis) in Ewingella americana ATCC 33852.
